Protoporphyrin-IX biosynthesis in Catellatospora chokoriensis

Class: Porphyrin-containing compound metabolism. Proteins placed by automatic annotation (unreviewed entries).

Sub-pathway: 5-aminolevulinate from L-glutamyl-tRNA(Glu)
Step 1 of 2: glutamyl-tRNA reductase (EC 1.2.1.70). Genes: hemA (Cch02nite_31220, A0A8J3JZ50)
  (S)-4-amino-5-oxopentanoate + tRNA(Glu) + NADP(+) = L-glutamyl-tRNA(Glu) + NADPH + H(+) [RHEA:12344]
Step 2 of 2: glutamate-1-semialdehyde 2,1-aminomutase (EC 5.4.3.8). Genes: hemL_2 (Cch02nite_39700, A0A8J3K068)
  (S)-4-amino-5-oxopentanoate = 5-aminolevulinate [RHEA:14265]

Sub-pathway: coproporphyrinogen-III from 5-aminolevulinate
Step 1 of 4: porphobilinogen synthase (EC 4.2.1.24). Genes: hemB (Cch02nite_31250, A0A8J3NRM6)
  2 5-aminolevulinate = porphobilinogen + 2 H2O + H(+) [RHEA:24064]
Step 4 of 4: uroporphyrinogen decarboxylase (EC 4.1.1.37). Genes: hemE (Cch02nite_15150, A0A8J3JN92)
  uroporphyrinogen III + 4 H(+) = coproporphyrinogen III + 4 CO2 [RHEA:19865]
